dTMP de novo biosynthesis (mitochondrial) in Fragilariopsis cylindrus
Subsystem of 16bestgem Fragilariopsis cylindrus, a genome-scale metabolic model of Fragilariopsis cylindrus. It holds 3 reactions and 16 genes.

1. dihydrofolate reductase (DIHYDROFOLATEREDUCT-RXN)
   a 7,8-dihydrofolate + NADPH + H+ → a tetrahydrofolate + NADP+  (cytosol)
   Genes: (FRACYDRAFT_267679) or (FRACYDRAFT_237751) or (FRACYDRAFT_241673) or (FRACYDRAFT_157897) or (FRACYDRAFT_180826) or (FRACYDRAFT_258999)

2. serine hydroxymethyltransferase (GLYOHMETRANS-RXN)
   L-serine + a tetrahydrofolate ⇌ glycine + a 5,10-methylenetetrahydrofolate + H2O  (cytosol)
   Genes: (FRACYDRAFT_252263 and FRACYDRAFT_239548 and FRACYDRAFT_291505) or (FRACYDRAFT_277738) or (FRACYDRAFT_291505) or (FRACYDRAFT_252263 and FRACYDRAFT_239548)

3. 5,10-Methylenetetrahydrofolate:dUMP C-methyltransferase (THYMIDYLATESYN-RXN)
   a 5,10-methylenetetrahydrofolate + dUMP → dTMP + a 7,8-dihydrofolate  (cytosol)
   Genes: (FRACYDRAFT_237751) or (FRACYDRAFT_186978) or (FRACYDRAFT_241673) or (FRACYDRAFT_157897) or (FRACYDRAFT_245058) or (FRACYDRAFT_274254) or (FRACYDRAFT_151428 and FRACYDRAFT_269810) or (FRACYDRAFT_232542)

Genes: FRACYDRAFT_267679, FRACYDRAFT_237751, FRACYDRAFT_241673, FRACYDRAFT_157897, FRACYDRAFT_180826, FRACYDRAFT_258999, FRACYDRAFT_252263, FRACYDRAFT_239548, FRACYDRAFT_291505, FRACYDRAFT_277738, FRACYDRAFT_186978, FRACYDRAFT_245058, FRACYDRAFT_274254, FRACYDRAFT_151428, FRACYDRAFT_269810, FRACYDRAFT_232542